Path2Models BMID000000140760: Carbon fixation in photosynthetic organisms
Organism: Methanosaeta thermophila (strain DSM 6194 / PT)
16 reactions and 28 genes.
The model assigns no subsystems; reactions are grouped by the KEGG pathway of their KEGG reaction, so a group may be only a fragment of its pathway. Arrows are two-way because the pipeline did not curate directions.

reaction | equation | compartment | EC | gene rule | PMID
D-fructose-1,6-bisphosphate D-glyceraldehyde-3-phosphate-lyase (glycerone-phosphate-forming) | D-fructofuranose 1,6-bisphosphate(4-) <-> D-glyceraldehyde 3-phosphate + glycerone phosphate | intracellular | 4.1.2.13 | MTHE_RS01935 or MTHE_RS02715 or MTHE_RS03165 or MTHE_RS06840 or fbp or MetaCyc_GHKI_388_MONOMER or MetaCyc_GHKI_543_MONOMER or MetaCyc_GHKI_633_MONOMER or MetaCyc_GHKI_1351_MONOMER | -
D-glyceraldehyde-3-phosphate aldose-ketose-isomerase | glycerone phosphate <-> D-glyceraldehyde 3-phosphate | intracellular | 5.3.1.1 | tpiA or MetaCyc_GHKI_43_MONOMER | -
D-glyceraldehyde-3-phosphate:NAD+ oxidoreductase (phosphorylating) | H(+) + NADH(2-) + 3-phosphonato-D-glyceroyl phosphate(4-) <-> D-glyceraldehyde 3-phosphate + NAD(+) + phosphate | intracellular | 1.2.1.12, 1.2.1.13, 1.2.1.59 | MTHE_RS03600 | -
D-glyceraldehyde-3-phosphate:NADP+ oxidoreductase (phosphorylating) | H(+) + 3-phosphonato-D-glyceroyl phosphate(4-) + NADPH <-> NADP(+) + D-glyceraldehyde 3-phosphate + phosphate | intracellular | 1.2.1.13, 1.2.1.59 | MTHE_RS03600 | -
(S)-Malate:NADP+ oxidoreductase(oxaloacetate-decarboxylating) | CO(2) + pyruvate + NADPH <-> NADP(+) + (S)-malate | intracellular | 1.1.1.38, 1.1.1.39, 1.1.1.40, 4.1.1.3 | MetaCyc_GHKI_417_MONOMER | -
(S)-malate:NAD+ oxidoreductase (decarboxylating) | NAD(+) + (S)-malate <-> NADH(2-) + CO(2) + pyruvate | intracellular | 1.1.1.38, 1.1.1.39, 1.1.1.40, 4.1.1.3 | MTHE_RS02080 or MetaCyc_GHKI_417_MONOMER | -
3-phospho-D-glycerate carboxy-lyase (dimerizing; D-ribulose-1,5-bisphosphate-forming) | 2 H(+) + 2 3-phospho-D-glycerate <-> D-ribulose 1,5-bisphosphate(4-) + CO(2) + H2O | intracellular | 4.1.1.39 | MTHE_RS08470 or MetaCyc_GHKI_1665_MONOMER | -
ATP:oxaloacetate carboxy-lyase (transphosphorylating;phosphoenolpyruvate-forming) | CO(2) + ADP + phosphoenolpyruvate <-> ATP + oxaloacetate | intracellular | 4.1.1.49 | - | -
L-Aspartate:2-oxoglutarate aminotransferase | oxaloacetate + L-glutamate <-> 2-oxoglutarate + L-aspartate(1-) | intracellular | 2.6.1.1 | MTHE_RS02775 or MTHE_RS06820 or MetaCyc_GHKI_1347_MONOMER | -
L-Alanine:2-oxoglutarate aminotransferase | pyruvate + L-glutamate <-> 2-oxoglutarate + L-alanine zwitterion | intracellular | 2.6.1.2 | ala or MTHE_RS02775 or MTHE_RS06820 | -
(S)-malate:NAD+ oxidoreductase | H(+) + NADH(2-) + oxaloacetate <-> NAD(+) + (S)-malate | intracellular | 1.1.1.299, 1.1.1.37, 1.1.1.38 | - | -
ATP:D-ribulose-5-phosphate 1-phosphotransferase | H(+) + D-ribulose 1,5-bisphosphate(4-) + ADP <-> D-ribulose 5-phosphate(2-) + ATP | intracellular | 2.7.1.19 | MTHE_RS07550 or MetaCyc_GHKI_1490_MONOMER | -
D-ribose-5-phosphate aldose-ketose-isomerase | D-ribulose 5-phosphate(2-) <-> D-ribose 5-phosphate | intracellular | 5.3.1.20, 5.3.1.6 | rpiA or MetaCyc_GHKI_372_MONOMER | -
Sedoheptulose 1,7-bisphosphate D-glyceraldehyde-3-phosphate-lyase | D-erythrose 4-phosphate(2-) + glycerone phosphate <-> sedoheptulose 1,7-bisphosphate(4-) | intracellular | 4.1.2.-, 4.1.2.13 | MTHE_RS01935 or MTHE_RS02715 or MTHE_RS03165 or MTHE_RS06840 or fbp | -
D-Fructose-1,6-bisphosphate 1-phosphohydrolase | H2O + D-fructofuranose 1,6-bisphosphate(4-) <-> beta-D-fructofuranose 6-phosphate(2-) + phosphate | intracellular | 3.1.3.11 | fbp or pfkB or MTHE_RS06320 | -
ATP:3-phospho-D-glycerate 1-phosphotransferase | 3-phosphonato-D-glyceroyl phosphate(4-) + ADP <-> 3-phospho-D-glycerate + ATP | intracellular | 2.7.2.3 | MTHE_RS04240 or MetaCyc_GHKI_844_MONOMER | -